Organism: Schizosaccharomyces pombe

Inferred computationally, by protein orthology, from the curated human pathway; names of forms and residue numbers follow that pathway's proteins.

Steps:

1. Phosphorylation of Cdh1 by Cyclin A:Cdk2
Cyclin A:phospho-Cdk(Thr 160):Cdh1:phosho-APC/C complex + ATP -> ADP + Cyclin A:phospho-Cdk2(Thr 160):phospho-Cdh1:phospho-APC/C complex
Compartment: nucleoplasm
Catalysed by: Cyclin A:phospho-Cdk(Thr 160):Cdh1:phosho-APC/C complex, cyclin-dependent protein serine/threonine kinase activity (active unit: p-T160-CDK2 (cdc2)) (EC 2.7.11.22)
Where:
  Cyclin A:phospho-Cdk(Thr 160):Cdh1:phosho-APC/C complex = complex of Cdh1:phospho-APC/C complex, CCNA:p-T160-CDK2
  Cdh1:phospho-APC/C complex = complex of srw1, phosphorylated anaphase promoting complex (APC/C)
  phosphorylated anaphase promoting complex (APC/C) = complex of cut9, ubc4, Ghost homologue of ANAPC15, apc2, apc5, Ghost homologue of CDC26, cut4, nuc2, apc11, Ghost homologue of ANAPC16, ubc14, cut23, Ghost homologue of ANAPC7, cut20, ubc11, apc10, Ghost homologue of UBE2S
  CCNA:p-T160-CDK2 = complex of CCNA, p-T160-CDK2 (cdc2)
  CCNA = any of Homologues of CCNA1, Homologues of CCNA2
  Homologues of CCNA1 = any of rem1(1-465), crs1(1-465)
  Homologues of CCNA2 = any of rem1(1-432), crs1(1-432)
  p-T160-CDK2 (cdc2): with O-phospho-L-threonine at 160
  Cyclin A:phospho-Cdk2(Thr 160):phospho-Cdh1:phospho-APC/C complex = complex of phospho-Cdh1:phospho-APC/C complex, CCNA:p-T160-CDK2
  phospho-Cdh1:phospho-APC/C complex = complex of phosphorylated anaphase promoting complex (APC/C), phospho-srw1
  phospho-srw1: with phosphorylated residue
References, PMID: 10548110
Leads on, in another pathway, to: Dephosphorylation of phospho-Cdh1

Members (sub-pathways included) (20): apc10, apc11, apc2, apc5, bub1, bub3, cdc2, crs1, cut20, cut23, cut4, cut9, mad2, nuc2, rem1, slp1, srw1, ubc11, ubc14, ubc4

These steps make up the pathway: Regulation of APC/C activators between G1/S and early anaphase
Reactome R-SPO-176408; GO: regulation of anaphase-promoting complex-dependent catabolic process (GO:1905784)

Parent pathway: APC/C-mediated degradation of cell cycle proteins
Sub-pathways:
- Inhibition of the proteolytic activity of APC/C required for the onset of anaphase by mitotic spindle checkpoint components

References, PMID: 16508672, 10465783, 12049731, 15678131, 12208841